Galactose metabolism in Devosia chinhatensis

Class: Carbohydrate metabolism. Proteins placed by automatic annotation (unreviewed entries).

Member: UDP-glucose 4-epimerase (EC 5.1.3.2). Genes: VE26_14525 (A0A0F5FI15)
  UDP-alpha-D-glucose = UDP-alpha-D-galactose [RHEA:22168]
